One subsystem of 16bestgem Chordaria linearis, a genome-scale metabolic model of Chordaria linearis: 4 reactions and 13 genes.

1. Citrate oxaloacetate-lyase ((pro-3S)-CH2COO- -> acetyl-CoA)
   acetyl-CoA + H2O + oxaloacetate -> citrate + coenzyme A + H+  (cytosol)
   Genes: (C_linearis_contig27_6859_1) or (C_linearis_contig14_2876_1)

2. (S)-Malate hydro-lyase
   (S)-malate <-> fumarate + H2O  (cytosol)
   Genes: (C_linearis_contig36_9153_1) or (C_linearis_contig28_6999_1) or (C_linearis_contig58_12742_1) or (C_linearis_contig60_13252_1) or (C_linearis_contig58_12742_1 and C_linearis_contig58_12743_1)

3. FRD
   a menaquinol + fumarate <-> a menaquinone + succinate  (cytosol)
   Genes: (C_linearis_contig3_7985_1) or (C_linearis_contig86_16190_1) or (C_linearis_contig1_238_1) or (C_linearis_contig74_15039_1) or (C_linearis_contig68_14155_1)

4. IDH (ambiguous)
   D-threo-isocitrate + NADP+ <-> 2-oxoglutarate + CO2 + NADPH  (cytosol)
   Genes: C_linearis_contig77_15277_1

Subsystem: TCA cycle VI (Helicobacter)